Energy Metabolism in Mycobacterium malmesburyense WCM 7299
Subsystem of EMBL GEMs Mycobacterium malmesburyense WCM 7299, a genome-scale metabolic model of Mycobacterium malmesburyense WCM 7299. It holds 3 reactions and 2 genes.
The model file names no subsystems; reactions are grouped by the subsystem or pathway that their identifiers have in BiGG, VMH, KEGG or MetaCyc, so a group may be only a fragment of its pathway.

- 2 H2 + NADP+ + Ferredoxin (oxidized form 4:2) <-> 3 H+ + NADPH + Ferredoxin (reduced form 4:2) in the cytosol. Ferredoxin NADPH linked hydrogenase, no gene assigned.
- 3 H+ [cytosol] + NADH [cytosol] + Ubiquinone [cytosol] -> NAD+ [cytosol] + 2 H+ [extracellular space] + Ubiquinol [cytosol]. NADH dehydrogenase, encoded by WP_090344249.1.
- FADH2 + Ubiquinone -> FAD + Ubiquinol in the cytosol. Succinate dehydrogenase cytochrome b, encoded by WP_090345921.1.